LPS O-antigen biosynthesis in Rhodanobacter thiooxydans

Class: Bacterial outer membrane biogenesis. Proteins placed by automatic annotation (unreviewed entries).

Member: dTDP-4-dehydrorhamnose reductase (EC 1.1.1.133). Genes: RHOFW104T7_04860 (A0A154QLX6)
  dTDP-beta-L-rhamnose + NADP(+) = dTDP-4-dehydro-beta-L-rhamnose + NADPH + H(+) [RHEA:21796]
